Lanosterol biosynthesis in Aramus guarauna

Class: Terpene metabolism. Proteins placed by automatic annotation (unreviewed entries).

Sub-pathway: lanosterol from farnesyl diphosphate
Step 1 of 3: squalene synthase (EC 2.5.1.21). Genes: Fdft1 (ARAGUA_R01963, A0A7L1TKJ4)
  2 (2E,6E)-farnesyl diphosphate + NADH + H(+) = squalene + 2 diphosphate + NAD(+) [RHEA:32299]
  2 (2E,6E)-farnesyl diphosphate + NADPH + H(+) = squalene + 2 diphosphate + NADP(+) [RHEA:32295]
  presqualene diphosphate + NADH + H(+) = squalene + diphosphate + NAD(+) [RHEA:22228]
  2 (2E,6E)-farnesyl diphosphate = presqualene diphosphate + diphosphate [RHEA:22672]
  presqualene diphosphate + NADPH + H(+) = squalene + diphosphate + NADP(+) [RHEA:22232]
Step 2 of 3: squalene monooxygenase (EC 1.14.14.17). Genes: Sqle (ARAGUA_R00806, A0A7L1T3N6)
  squalene + reduced [NADPH--hemoprotein reductase] + O2 = (S)-2,3-epoxysqualene + oxidized [NADPH--hemoprotein reductase] + H2O + H(+) [RHEA:25282]
